Organism: Oryza meridionalis
Source: PlantRegMap (part 2 of 2)
Method: promoter scan with the factor's binding motif, no further support

Genes with the motif in their promoter, continued:
OMERI05G04390, OMERI05G04400, OMERI05G04420, OMERI05G04660, OMERI05G04770, OMERI05G04870, OMERI05G04960, OMERI05G05220, OMERI05G05420, OMERI05G05860, OMERI05G06050, OMERI05G06120, OMERI05G06370, OMERI05G06380, OMERI05G06770, OMERI05G06780, OMERI05G07010, OMERI05G07180, OMERI05G07190, OMERI05G07420, OMERI05G07480, OMERI05G07750, OMERI05G07760, OMERI05G07890, OMERI05G07920,
OMERI05G08020, OMERI05G08060, OMERI05G08130, OMERI05G08850, OMERI05G09030, OMERI05G09080, OMERI05G09120, OMERI05G09260, OMERI05G10090, OMERI05G10270, OMERI05G10440, OMERI05G10890, OMERI05G10920, OMERI05G11120, OMERI05G11160, OMERI05G11290, OMERI05G11340, OMERI05G11370, OMERI05G11400, OMERI05G11480, OMERI05G11690, OMERI05G11750, OMERI05G12050, OMERI05G12390, OMERI05G12560,
OMERI05G12930, OMERI05G13260, OMERI05G13370, OMERI05G13400, OMERI05G13450, OMERI05G13500, OMERI05G13530, OMERI05G13580, OMERI05G13720, OMERI05G13840, OMERI05G13970, OMERI05G14000, OMERI05G14080, OMERI05G14180, OMERI05G14410, OMERI05G14510, OMERI05G14530, OMERI05G14600, OMERI05G14730, OMERI05G14790, OMERI05G14890, OMERI05G15020, OMERI05G15170, OMERI05G15230, OMERI05G15300,
OMERI05G15450, OMERI05G15620, OMERI05G15800, OMERI05G15960, OMERI05G16020, OMERI05G16130, OMERI05G16290, OMERI05G16320, OMERI05G16330, OMERI05G16340, OMERI05G16420, OMERI05G16600, OMERI05G16750, OMERI05G16770, OMERI05G16790, OMERI05G16890, OMERI05G16930, OMERI05G17040, OMERI05G17090, OMERI05G17100, OMERI05G17250, OMERI05G17340, OMERI05G17390, OMERI05G17450, OMERI05G17500,
OMERI05G17590, OMERI05G17610, OMERI05G17890, OMERI05G17990, OMERI05G18340, OMERI05G18430, OMERI05G18500, OMERI05G18640, OMERI05G18770, OMERI05G18980, OMERI05G19030, OMERI05G19210, OMERI05G19240, OMERI05G19270, OMERI05G19540, OMERI05G19560, OMERI05G19690, OMERI05G19840, OMERI05G19870, OMERI05G19930, OMERI05G20170, OMERI05G20210, OMERI05G20340, OMERI05G20550, OMERI05G20570,
OMERI05G20740, OMERI05G20750, OMERI05G21050, OMERI05G21060, OMERI05G21200, OMERI05G21310, OMERI05G21520, OMERI05G21530, OMERI05G21550, OMERI05G21610, OMERI05G21680, OMERI05G21890, OMERI05G22080, OMERI05G22210, OMERI05G22250, OMERI05G22340, OMERI05G22500, OMERI05G22560, OMERI05G22590, OMERI05G22620, OMERI05G22650, OMERI05G22690, OMERI05G22960, OMERI05G23080, OMERI05G23210,
OMERI05G23470, OMERI05G23540, OMERI05G23680, OMERI05G23780, OMERI05G23800, OMERI05G23880, OMERI05G24070, OMERI05G24100, OMERI06G00030, OMERI06G00070, OMERI06G00230, OMERI06G00870, OMERI06G00970, OMERI06G01030, OMERI06G01040, OMERI06G01110, OMERI06G01120, OMERI06G01370, OMERI06G01620, OMERI06G01750, OMERI06G01760, OMERI06G01900, OMERI06G01910, OMERI06G01940, OMERI06G01950,
OMERI06G02240, OMERI06G02270, OMERI06G02450, OMERI06G02590, OMERI06G02690, OMERI06G03130, OMERI06G03140, OMERI06G03240, OMERI06G03430, OMERI06G03450, OMERI06G04020, OMERI06G04100, OMERI06G04220, OMERI06G04230, OMERI06G04320, OMERI06G04520, OMERI06G04580, OMERI06G04620, OMERI06G04640, OMERI06G04700, OMERI06G04780, OMERI06G04830, OMERI06G04970, OMERI06G05220, OMERI06G05640,
OMERI06G05700, OMERI06G05710, OMERI06G05750, OMERI06G05970, OMERI06G06260, OMERI06G06320, OMERI06G06390, OMERI06G06400, OMERI06G06500, OMERI06G06510, OMERI06G06520, OMERI06G06600, OMERI06G06970, OMERI06G07000, OMERI06G07310, OMERI06G07360, OMERI06G07540, OMERI06G07560, OMERI06G07580, OMERI06G07620, OMERI06G07790, OMERI06G07820, OMERI06G07850, OMERI06G08050, OMERI06G08110,
OMERI06G08120, OMERI06G08380, OMERI06G08480, OMERI06G08610, OMERI06G08630, OMERI06G08670, OMERI06G08680, OMERI06G08740, OMERI06G08950, OMERI06G09510, OMERI06G09540, OMERI06G09800, OMERI06G09850, OMERI06G09910, OMERI06G10080, OMERI06G10220, OMERI06G10310, OMERI06G10430, OMERI06G10780, OMERI06G10860, OMERI06G10890, OMERI06G11200, OMERI06G11220, OMERI06G11510, OMERI06G11750,
OMERI06G11760, OMERI06G11920, OMERI06G11940, OMERI06G11950, OMERI06G12010, OMERI06G12200, OMERI06G12400, OMERI06G12460, OMERI06G12830, OMERI06G12900, OMERI06G13260, OMERI06G13540, OMERI06G13630, OMERI06G13750, OMERI06G13770, OMERI06G13790, OMERI06G13860, OMERI06G13950, OMERI06G13990, OMERI06G14060, OMERI06G14410, OMERI06G14450, OMERI06G14470, OMERI06G14480, OMERI06G14490,
OMERI06G14600, OMERI06G14870, OMERI06G15000, OMERI06G15030, OMERI06G15580, OMERI06G15640, OMERI06G15710, OMERI06G15840, OMERI06G15920, OMERI06G16010, OMERI06G16080, OMERI06G16090, OMERI06G16160, OMERI06G16330, OMERI06G16350, OMERI06G16500, OMERI06G16520, OMERI06G16690, OMERI06G16710, OMERI06G16760, OMERI06G16840, OMERI06G16870, OMERI06G16980, OMERI06G17200, OMERI06G17360,
OMERI06G17440, OMERI06G17550, OMERI06G17730, OMERI06G17900, OMERI06G17910, OMERI06G18110, OMERI06G18470, OMERI06G18480, OMERI06G18600, OMERI06G18850, OMERI06G18880, OMERI06G18960, OMERI06G19070, OMERI06G19080, OMERI06G19150, OMERI06G19190, OMERI06G19300, OMERI06G19360, OMERI06G19450, OMERI06G19650, OMERI06G19950, OMERI06G20020, OMERI06G20030, OMERI06G20170, OMERI06G20210,
OMERI06G20300, OMERI06G20370, OMERI06G20670, OMERI06G20800, OMERI06G20820, OMERI06G20950, OMERI06G20970, OMERI06G21110, OMERI06G21170, OMERI06G21230, OMERI06G21360, OMERI06G21430, OMERI06G21580, OMERI06G21660, OMERI06G21870, OMERI06G22030, OMERI06G22060, OMERI06G22090, OMERI06G22100, OMERI06G22640, OMERI06G22690, OMERI06G22740, OMERI06G22820, OMERI06G22860, OMERI06G22920,
OMERI06G23170, OMERI06G23190, OMERI06G23200, OMERI06G23260, OMERI06G23520, OMERI06G23610, OMERI06G24040, OMERI06G24070, OMERI06G24370, OMERI06G24410, OMERI06G24440, OMERI06G24490, OMERI06G24590, OMERI06G24770, OMERI06G24860, OMERI06G25180, OMERI06G25530, OMERI06G25720, OMERI06G25860, OMERI06G25990, OMERI06G26160, OMERI06G26230, OMERI06G26240, OMERI06G26260, OMERI06G26290,
OMERI06G26320, OMERI06G26510, OMERI06G26610, OMERI06G27070, OMERI06G27150, OMERI06G27390, OMERI06G27420, OMERI06G27540, OMERI06G27590, OMERI06G27990, OMERI06G28000, OMERI07G00110, OMERI07G00180, OMERI07G00890, OMERI07G00950, OMERI07G00970, OMERI07G01230, OMERI07G01260, OMERI07G01350, OMERI07G01500, OMERI07G01600, OMERI07G01650, OMERI07G01830, OMERI07G01850, OMERI07G02090,
OMERI07G02190, OMERI07G02230, OMERI07G02600, OMERI07G02820, OMERI07G02960, OMERI07G03030, OMERI07G03130, OMERI07G03270, OMERI07G03330, OMERI07G03350, OMERI07G03390, OMERI07G03660, OMERI07G03670, OMERI07G03720, OMERI07G03750, OMERI07G03760, OMERI07G03830, OMERI07G03980, OMERI07G04010, OMERI07G04100, OMERI07G04110, OMERI07G04150, OMERI07G04210, OMERI07G04390, OMERI07G04400,
OMERI07G04620, OMERI07G04660, OMERI07G04720, OMERI07G04760, OMERI07G04990, OMERI07G05000, OMERI07G05130, OMERI07G05290, OMERI07G05300, OMERI07G05310, OMERI07G05640, OMERI07G05650, OMERI07G05820, OMERI07G06050, OMERI07G06240, OMERI07G06570, OMERI07G06630, OMERI07G06700, OMERI07G06720, OMERI07G06830, OMERI07G06860, OMERI07G06930, OMERI07G07130, OMERI07G07430, OMERI07G07470,
OMERI07G07590, OMERI07G07600, OMERI07G07710, OMERI07G07910, OMERI07G08130, OMERI07G08230, OMERI07G08240, OMERI07G08420, OMERI07G09080, OMERI07G09240, OMERI07G09310, OMERI07G09380, OMERI07G09410, OMERI07G09460, OMERI07G09650, OMERI07G09660, OMERI07G09880, OMERI07G09960, OMERI07G10200, OMERI07G10260, OMERI07G10310, OMERI07G10340, OMERI07G10640, OMERI07G10650, OMERI07G11060,
OMERI07G11120, OMERI07G11210, OMERI07G11470, OMERI07G11690, OMERI07G11730, OMERI07G11810, OMERI07G11940, OMERI07G11980, OMERI07G12120, OMERI07G12180, OMERI07G12400, OMERI07G12410, OMERI07G12430, OMERI07G12760, OMERI07G12920, OMERI07G12960, OMERI07G12990, OMERI07G13090, OMERI07G13100, OMERI07G13840, OMERI07G13850, OMERI07G13950, OMERI07G14090, OMERI07G14130, OMERI07G14150,
OMERI07G14350, OMERI07G14580, OMERI07G14630, OMERI07G14640, OMERI07G14670, OMERI07G14680, OMERI07G14850, OMERI07G15170, OMERI07G15240, OMERI07G15260, OMERI07G15310, OMERI07G15540, OMERI07G15750, OMERI07G15850, OMERI07G15900, OMERI07G15910, OMERI07G16040, OMERI07G16410, OMERI07G16440, OMERI07G16580, OMERI07G16610, OMERI07G16620, OMERI07G16940, OMERI07G16970, OMERI07G17060,
OMERI07G17110, OMERI07G17160, OMERI07G17170, OMERI07G17210, OMERI07G17240, OMERI07G17410, OMERI07G17460, OMERI07G17530, OMERI07G17620, OMERI07G17660, OMERI07G17690, OMERI07G17930, OMERI07G17960, OMERI07G18130, OMERI07G18360, OMERI07G18380, OMERI07G18560, OMERI07G18800, OMERI07G18820, OMERI07G18870, OMERI07G18880, OMERI07G18940, OMERI07G19000, OMERI07G19100, OMERI07G19110,
OMERI07G19120, OMERI07G19290, OMERI07G19790, OMERI07G19870, OMERI07G20080, OMERI07G20190, OMERI07G20350, OMERI07G20400, OMERI07G20770, OMERI07G20790, OMERI07G21260, OMERI07G21450, OMERI07G21510, OMERI07G21530, OMERI07G21640, OMERI07G22090, OMERI07G22210, OMERI07G22540, OMERI07G22610, OMERI07G22910, OMERI07G23000, OMERI07G23020, OMERI07G23030, OMERI07G23190, OMERI07G23210,
OMERI07G23250, OMERI07G23290, OMERI07G23560, OMERI07G23730, OMERI08G00070, OMERI08G00130, OMERI08G00210, OMERI08G00240, OMERI08G00290, OMERI08G00420, OMERI08G00450, OMERI08G00460, OMERI08G00540, OMERI08G00650, OMERI08G00670, OMERI08G00720, OMERI08G00940, OMERI08G01000, OMERI08G01320, OMERI08G01330, OMERI08G01420, OMERI08G01570, OMERI08G01590, OMERI08G01670, OMERI08G01750,
OMERI08G01800, OMERI08G01820, OMERI08G01830, OMERI08G01870, OMERI08G01890, OMERI08G01920, OMERI08G01970, OMERI08G02020, OMERI08G02030, OMERI08G02060, OMERI08G02220, OMERI08G02270, OMERI08G02280, OMERI08G02490, OMERI08G02650, OMERI08G02660, OMERI08G02850, OMERI08G02860, OMERI08G02930, OMERI08G03230, OMERI08G03480, OMERI08G03580, OMERI08G03740, OMERI08G03930, OMERI08G04120,
OMERI08G04140, OMERI08G04280, OMERI08G04290, OMERI08G04590, OMERI08G04690, OMERI08G04800, OMERI08G05070, OMERI08G05110, OMERI08G05120, OMERI08G05460, OMERI08G06010, OMERI08G06090, OMERI08G06240, OMERI08G06330, OMERI08G06700, OMERI08G06830, OMERI08G06920, OMERI08G06940, OMERI08G07060, OMERI08G07090, OMERI08G07470, OMERI08G07710, OMERI08G07820, OMERI08G08010, OMERI08G08100,
OMERI08G08320, OMERI08G08340, OMERI08G08460, OMERI08G08500, OMERI08G08530, OMERI08G08540, OMERI08G08870, OMERI08G09000, OMERI08G09070, OMERI08G09470, OMERI08G09520, OMERI08G09580, OMERI08G09630, OMERI08G09870, OMERI08G09930, OMERI08G10200, OMERI08G10410, OMERI08G10430, OMERI08G10440, OMERI08G10560, OMERI08G10610, OMERI08G10740, OMERI08G10910, OMERI08G10980, OMERI08G11010,
OMERI08G11030, OMERI08G11080, OMERI08G11090, OMERI08G11370, OMERI08G11400, OMERI08G11850, OMERI08G12010, OMERI08G12090, OMERI08G12380, OMERI08G12390, OMERI08G12450, OMERI08G12650, OMERI08G12940, OMERI08G13300, OMERI08G13360, OMERI08G13370, OMERI08G13520, OMERI08G13970, OMERI08G13980, OMERI08G14160, OMERI08G14190, OMERI08G14310, OMERI08G14580, OMERI08G14610, OMERI08G14770,
OMERI08G14870, OMERI08G14890, OMERI08G15230, OMERI08G15460, OMERI08G15490, OMERI08G15580, OMERI08G15650, OMERI08G16060, OMERI08G16190, OMERI08G16290, OMERI08G16310, OMERI08G16530, OMERI08G16790, OMERI08G17170, OMERI08G17310, OMERI08G17330, OMERI08G17410, OMERI08G17460, OMERI08G17510, OMERI08G17530, OMERI08G17660, OMERI08G17700, OMERI08G17760, OMERI08G18070, OMERI08G18120,
OMERI08G18160, OMERI08G18230, OMERI08G18610, OMERI08G18700, OMERI08G18740, OMERI08G18820, OMERI09G00880, OMERI09G00990, OMERI09G01150, OMERI09G01810, OMERI09G01820, OMERI09G01850, OMERI09G02140, OMERI09G02660, OMERI09G02680, OMERI09G02710, OMERI09G02800, OMERI09G03090, OMERI09G03280, OMERI09G03450, OMERI09G03580, OMERI09G03620, OMERI09G03800, OMERI09G04060, OMERI09G04130,
OMERI09G04180, OMERI09G04370, OMERI09G04520, OMERI09G04530, OMERI09G04570, OMERI09G04580, OMERI09G05270, OMERI09G05920, OMERI09G06180, OMERI09G06280, OMERI09G06290, OMERI09G06320, OMERI09G06530, OMERI09G06560, OMERI09G06590, OMERI09G06640, OMERI09G06730, OMERI09G06740, OMERI09G06800, OMERI09G06830, OMERI09G07140, OMERI09G07180, OMERI09G07380, OMERI09G07460, OMERI09G07510,
OMERI09G07640, OMERI09G07850, OMERI09G07900, OMERI09G07930, OMERI09G07940, OMERI09G07990, OMERI09G08000, OMERI09G08130, OMERI09G08240, OMERI09G08560, OMERI09G08660, OMERI09G08990, OMERI09G09080, OMERI09G09150, OMERI09G09360, OMERI09G09480, OMERI09G09540, OMERI09G09710, OMERI09G09920, OMERI09G09930, OMERI09G10150, OMERI09G10300, OMERI09G10310, OMERI09G10340, OMERI09G10390,
OMERI09G10440, OMERI09G10520, OMERI09G10560, OMERI09G10690, OMERI09G10800, OMERI09G10810, OMERI09G10920, OMERI09G10970, OMERI09G11010, OMERI09G11060, OMERI09G11620, OMERI09G11650, OMERI09G11680, OMERI09G11820, OMERI09G11890, OMERI09G11960, OMERI09G12010, OMERI09G12070, OMERI09G12090, OMERI09G12190, OMERI09G12430, OMERI09G12740, OMERI09G12750, OMERI09G12820, OMERI09G12860,
OMERI09G13000, OMERI09G13050, OMERI09G13090, OMERI09G13100, OMERI09G13290, OMERI09G13570, OMERI09G13650, OMERI09G13720, OMERI09G14100, OMERI09G14180, OMERI09G14530, OMERI09G14780, OMERI09G14990, OMERI09G15120, OMERI09G15140, OMERI09G15150, OMERI10G00050, OMERI10G00700, OMERI10G00710, OMERI10G00760, OMERI10G00770, OMERI10G01180, OMERI10G01200, OMERI10G01690, OMERI10G01730,
OMERI10G02030, OMERI10G02150, OMERI10G02160, OMERI10G02270, OMERI10G02390, OMERI10G02480, OMERI10G02560, OMERI10G02960, OMERI10G03050, OMERI10G03610, OMERI10G03980, OMERI10G04390, OMERI10G04460, OMERI10G04920, OMERI10G04940, OMERI10G05420, OMERI10G05960, OMERI10G06460, OMERI10G06630, OMERI10G06890, OMERI10G07120, OMERI10G07140, OMERI10G07170, OMERI10G07190, OMERI10G07370,
OMERI10G07520, OMERI10G07640, OMERI10G07650, OMERI10G07760, OMERI10G07810, OMERI10G07970, OMERI10G08000, OMERI10G08040, OMERI10G08430, OMERI10G08500, OMERI10G08620, OMERI10G09100, OMERI10G09430, OMERI10G09830, OMERI10G10110, OMERI10G10150, OMERI10G10200, OMERI10G10210, OMERI10G10290, OMERI10G10490, OMERI10G10500, OMERI10G10550, OMERI10G10560, OMERI10G10960, OMERI10G11010,
OMERI10G11390, OMERI10G11760, OMERI10G12110, OMERI10G12190, OMERI10G12330, OMERI10G12450, OMERI10G12570, OMERI10G12590, OMERI10G12630, OMERI10G12700, OMERI10G13420, OMERI10G13790, OMERI10G13940, OMERI10G13950, OMERI10G14000, OMERI10G14010, OMERI10G14060, OMERI10G14110, OMERI10G14280, OMERI10G14300, OMERI10G14560, OMERI10G14570, OMERI10G14630, OMERI10G14810, OMERI10G14990,
OMERI10G15270, OMERI10G15290, OMERI11G00240, OMERI11G00430, OMERI11G00750, OMERI11G00790, OMERI11G00800, OMERI11G00840, OMERI11G01200, OMERI11G01240, OMERI11G01250, OMERI11G01640, OMERI11G01970, OMERI11G02200, OMERI11G02330, OMERI11G02340, OMERI11G02350, OMERI11G02400, OMERI11G02610, OMERI11G02650, OMERI11G02910, OMERI11G03270, OMERI11G03360, OMERI11G03490, OMERI11G03630,
OMERI11G03710, OMERI11G03770, OMERI11G03820, OMERI11G03880, OMERI11G03900, OMERI11G03920, OMERI11G03970, OMERI11G04540, OMERI11G04750, OMERI11G04890, OMERI11G05010, OMERI11G05120, OMERI11G05300, OMERI11G05650, OMERI11G05720, OMERI11G05760, OMERI11G05800, OMERI11G06090, OMERI11G06400, OMERI11G06430, OMERI11G06960, OMERI11G06980, OMERI11G07130, OMERI11G07180, OMERI11G07240,
OMERI11G07300, OMERI11G07370, OMERI11G07540, OMERI11G07590, OMERI11G07880, OMERI11G08000, OMERI11G08090, OMERI11G08750, OMERI11G08770, OMERI11G08880, OMERI11G08890, OMERI11G08950, OMERI11G08970, OMERI11G09100, OMERI11G09220, OMERI11G09610, OMERI11G09680, OMERI11G10020, OMERI11G10060, OMERI11G10100, OMERI11G10150, OMERI11G10300, OMERI11G10310, OMERI11G10400, OMERI11G10460,
OMERI11G10500, OMERI11G10590, OMERI11G10700, OMERI11G10960, OMERI11G11080, OMERI11G11220, OMERI11G11270, OMERI11G11570, OMERI11G11660, OMERI11G11670, OMERI11G11680, OMERI11G11850, OMERI11G11860, OMERI11G11940, OMERI11G11990, OMERI11G12010, OMERI11G12160, OMERI11G12170, OMERI11G12270, OMERI11G12330, OMERI11G12450, OMERI11G12520, OMERI11G12630, OMERI11G12820, OMERI11G12870,
OMERI11G12880, OMERI11G12950, OMERI11G12960, OMERI11G13040, OMERI11G13120, OMERI11G13130, OMERI11G13140, OMERI11G13200, OMERI11G13210, OMERI11G13220, OMERI11G13240, OMERI11G13300, OMERI11G13780, OMERI11G13800, OMERI11G13850, OMERI11G13920, OMERI11G14210, OMERI11G14280, OMERI11G14490, OMERI11G14510, OMERI11G14520, OMERI11G14670, OMERI11G14730, OMERI11G14750, OMERI11G14770,
OMERI11G14830, OMERI11G14840, OMERI11G14860, OMERI11G15080, OMERI11G15140, OMERI11G15260, OMERI11G15310, OMERI11G15340, OMERI11G15350, OMERI11G15650, OMERI11G15700, OMERI11G15760, OMERI11G16010, OMERI11G16190, OMERI11G16200, OMERI11G16290, OMERI11G16330, OMERI11G16530, OMERI11G16870, OMERI11G17380, OMERI11G17420, OMERI11G17560, OMERI11G17950, OMERI11G18000, OMERI11G18160,
OMERI11G18180, OMERI11G18600, OMERI11G18670, OMERI11G18710, OMERI11G18880, OMERI11G18890, OMERI11G18920, OMERI11G19000, OMERI11G19010, OMERI11G19340, OMERI11G19350, OMERI11G19410, OMERI12G00020, OMERI12G01530, OMERI12G01560, OMERI12G01690, OMERI12G01800, OMERI12G01810, OMERI12G02050, OMERI12G02130, OMERI12G02190, OMERI12G02340, OMERI12G02380, OMERI12G02390, OMERI12G02440,
OMERI12G02620, OMERI12G02630, OMERI12G02720, OMERI12G02840, OMERI12G03190, OMERI12G03250, OMERI12G03260, OMERI12G03420, OMERI12G03590, OMERI12G03600, OMERI12G03880, OMERI12G03910, OMERI12G04240, OMERI12G04250, OMERI12G04260, OMERI12G04360, OMERI12G04510, OMERI12G04540, OMERI12G04550, OMERI12G04630, OMERI12G04830, OMERI12G05460, OMERI12G05510, OMERI12G05530, OMERI12G06250,
OMERI12G06400, OMERI12G06570, OMERI12G06620, OMERI12G06830, OMERI12G06910, OMERI12G06990, OMERI12G07080, OMERI12G07400, OMERI12G07410, OMERI12G07470, OMERI12G07510, OMERI12G07520, OMERI12G08160, OMERI12G08170, OMERI12G08440, OMERI12G08570, OMERI12G08700, OMERI12G08850, OMERI12G08890, OMERI12G08920, OMERI12G08960, OMERI12G09190, OMERI12G09200, OMERI12G09370, OMERI12G09570,
OMERI12G10140, OMERI12G10150, OMERI12G10160, OMERI12G10310, OMERI12G10320, OMERI12G10330, OMERI12G10500, OMERI12G10640, OMERI12G10860, OMERI12G10870, OMERI12G10910, OMERI12G10920, OMERI12G10970, OMERI12G10990, OMERI12G11220, OMERI12G11240, OMERI12G11280, OMERI12G11430, OMERI12G11440, OMERI12G11460, OMERI12G11480, OMERI12G11510, OMERI12G11520, OMERI12G11550, OMERI12G11580,
OMERI12G11790, OMERI12G11960, OMERI12G12010, OMERI12G12180, OMERI12G12230, OMERI12G12290, OMERI12G12340, OMERI12G12490, OMERI12G12560, OMERI12G12590, OMERI12G12600, OMERI12G12910, OMERI12G12980, OMERI12G13140, OMERI12G13300, OMERI12G13330, OMERI12G13360, OMERI12G13380, OMERI12G13450, OMERI12G13470, OMERI12G13480, OMERI12G13490, OMERI12G13550, OMERI12G13700, OMERI12G13770,
OMERI12G13920, OMERI12G13980, OMERI12G13990, OMERI12G14160, OMERI12G14170, OMERI12G14400, OMERI12G14440, OMERI12G14700, OMERI12G14760, OMERI12G14790, OMERI12G14850, OMERI12G14910, OMERI12G15050, PFK, PSD2, TRNA_117, TRNA_138, TRNA_143, TRNA_218, TRNA_224, TRNA_251, TRNA_26, TRNA_470, TRNA_550

Regulon: OMERI02G35970 targets
